Organism: Magnolia biondii
Source: MapMan bin assignment (PLAZA 5.0)

Chaperone (1):
MBI15_g33456_MAGBIO

MapMan bin: Protein translocation > chloroplast > outer envelope insertion system
Identifier: 23.1.1
Parent bin: Protein translocation > chloroplast
Child terms with annotated genes: Protein translocation > chloroplast > outer envelope insertion system > chaperone (AKR2) (1)
